Adenosylcobalamin biosynthesis in Lactobacillus helveticus DPC 4571

Class: Cofactor biosynthesis. Proteins placed by automatic annotation (unreviewed entries).

Sub-pathway: adenosylcobalamin from cob(II)yrinate a,c-diamide
Step 2 of 7: corrinoid adenosyltransferase (EC 2.5.1.17). Genes: lhv_0039 (A8YW71)
  2 cob(II)alamin + reduced [electron-transfer flavoprotein] + 2 ATP = 2 adenosylcob(III)alamin + 2 triphosphate + oxidized [electron-transfer flavoprotein] + 3 H(+) [RHEA:28671]
  2 cob(II)yrinate a,c diamide + reduced [electron-transfer flavoprotein] + 2 ATP = 2 adenosylcob(III)yrinate a,c-diamide + 2 triphosphate + oxidized [electron-transfer flavoprotein] + 3 H(+) [RHEA:11528]
